Organism: Lolium perenne
Source: MapMan bin assignment (PLAZA 5.0)

Systemic acquired resistance (27):
V3.Lp_chr6_0G7422, V3.Lp_chr4_0G4460, V3.Lp_chr4_0G25126, V3.Lp_chr4_0G26966, V3.Lp_chr3_0G10844, V3.Lp_chr2_0G16318, V3.Lp_chr7_0.1G6942, V3.Lp_chr4_0G22180, V3.Lp_chr5_0G4338, V3.Lp_chr4_0G2344, V3.Lp_chr5_0G14152, V3.Lp_chr3_0G4804, V3.Lp_chr4_0G21660, V3.Lp_chr5_0G4316, V3.Lp_chr3_0G26200, V3.Lp_chr6_0G9712, V3.Lp_chr3_0G8298, V3.Lp_chr1_0G10224, V3.Lp_chr5_0G4332, V3.Lp_chr4_0G4458, V3.Lp_chr6_0G5224, V3.Lp_chr2_0G14698, V3.Lp_chr5_0G15848, V3.Lp_chr4_0G4466, V3.Lp_chr5_0G4622,
V3.Lp_chr3_0G18552, V3.Lp_chr1_0G11956

Defensin activities (6):
V3.Lp_chr2_0G1510, V3.Lp_chr3_0G22940, V3.Lp_chr3_0G22950, V3.Lp_chr4_0G27280, V3.Lp_chr5_0G16148, V3.Lp_chr6_0G10494

WRKY33-dependent plant immunity (9):
V3.Lp_chr1_0G14072, V3.Lp_chr1_0G14512, V3.Lp_chr1_0G6536, V3.Lp_chr3_0G18022, V3.Lp_chr4_0G21632, V3.Lp_chr4_0G21636, V3.Lp_chr4_0G21654, V3.Lp_chr4_0G21656, V3.Lp_chr4_0G21658

Polygalacturonase inhibitor (6):
V3.Lp_chr4_0G13240, V3.Lp_chr1_0G58, V3.Lp_chr6_0G6064, V3.Lp_chr6_0G5012, V3.Lp_chr4_0G14412, V3.Lp_chr5_0G15460

MapMan bin: External stimuli response > pathogen > defense mechanisms
Identifier: 26.9.3
Parent bin: External stimuli response > pathogen
Child terms with annotated genes: External stimuli response > pathogen > defense mechanisms > systemic acquired resistance (SAR) (27); External stimuli response > pathogen > defense mechanisms > defensin activities (6); External stimuli response > pathogen > defense mechanisms > WRKY33-dependent plant immunity (9); External stimuli response > pathogen > defense mechanisms > pathogen polygalacturonase inhibitor (PGIP) (6)
